Organism: Shouchella lonarensis. Proteins placed by automatic annotation (unreviewed entries).

Sub-pathway: acetyl-CoA from myo-inositol
Step 7 of 7: methylmalonate-semialdehyde dehydrogenase (CoA acylating) (EC 1.2.1.27). Genes: iolA (SAMN05421737_108149, A0A1G6LJL8)
  3-oxopropanoate + NAD(+) + CoA + H2O = hydrogencarbonate + acetyl-CoA + NADH + H(+) [RHEA:76615]
  2-methyl-3-oxopropanoate + NAD(+) + CoA + H2O = propanoyl-CoA + hydrogencarbonate + NADH + H(+) [RHEA:20804]

Pathway: myo-inositol degradation into acetyl-CoA (polyol metabolism) in Shouchella lonarensis.
